Organism: Lupinus albus
Source: MapMan bin assignment (PLAZA 5.0)

Component cpTatC (2):
Lalb_Chr02g0145631, Lalb_Chr06g0165741

Component Tha4 (2):
Lalb_Chr21g0310981, Lalb_Chr02g0148831

Component HCF106 (1):
Lalb_Chr06g0161271

MapMan bin: Protein translocation > chloroplast > thylakoid membrane Tat translocation system
Identifier: 23.1.6
Parent bin: Protein translocation > chloroplast
Child terms with annotated genes: Protein translocation > chloroplast > thylakoid membrane Tat translocation system > component cpTatC (2); Protein translocation > chloroplast > thylakoid membrane Tat translocation system > component Tha4 (2); Protein translocation > chloroplast > thylakoid membrane Tat translocation system > component HCF106 (1)
